Tetrapyrrole biosynthesis I

Organism: Picea abies
Source: Plant Reactome R-PAB-4827054; GO: tetrapyrrole biosynthetic process (GO:0033014)

Inferred computationally, by protein orthology, from the curated rice pathway; names of forms and residue numbers follow that pathway's proteins.

Parent pathway: Cofactor biosyntheses

Steps in order:

Step 1. glutamate-1-semialdehyde 2,1-aminomutase
Reaction: glutamate-1-semialdehyde => 5-amino-levulinate
Takes place in: plastid stroma
Enzyme or catalyst: MA_10085364g0010, glutamate-1-semialdehyde 2,1-aminomutase activity (EC 5.4.3.8)
Where:
  glutamate-1-semialdehyde = (S)-4-amino-5-oxopentanoic acid
  5-amino-levulinate = 5-ammoniolevulinate
Next: step 2

Step 2. porphobilinogen synthase
Reaction: 2 5-amino-levulinate => PBG + 2 H2O
Takes place in: plastid stroma
Enzyme or catalyst: Homologues of porphobilinogen synthase (LOC_OS06G49110.1), porphobilinogen synthase activity (EC 4.2.1.24)
Where:
  PBG = porphobilinogen(1-)
  Homologues of porphobilinogen synthase (LOC_OS06G49110.1) = any of MA_10433000g0020, MA_10433000g0010
Next: step 3

Step 3. hydroxymethylbilane synthase
Reaction: 4 PBG + H2O => 4 NH3 + HMBL
Takes place in: plastid stroma
Enzyme or catalyst: MA_10437242g0030, hydroxymethylbilane synthase activity (EC 2.5.1.61)
Where:
  HMBL = preuroporphyrinogen(8-)

Genes (4): MA_10085364g0010, MA_10433000g0010, MA_10433000g0020, MA_10437242g0030